Pathway: Ascorbate and aldarate metabolism - Planococcus maritimus
KEGG pathway pmat00053
Organism: Planococcus maritimus (Prokaryotes > Bacteria > Bacilli > Planococcus)
Projected from a reference pathway through KEGG orthologs, so not all of it need apply to this organism.
Class: Metabolism > Carbohydrate metabolism

UDP-GlcA/GalA biosynthesis, UDP-Glc => UDP-GlcA => UDP-GalA (module M00999, complete in this genome)
1. UDP-glucose => UDP-glucuronate. UDP-glucose + H2O + 2 NAD+ <=> UDP-glucuronate + 2 NADH + 2 H+ (R00286, EC 1.1.1.22). Catalysed by UDPglucose 6-dehydrogenase: BBI11_13075.
2. UDP-glucuronate <=> UDP-D-galacturonate (R01385, EC 5.1.3.6). Catalysed by UDP-glucuronate 4-epimerase: BBI11_13070.

Further reactions
Ascorbate => L-Ascorbate 6-phosphate. Protein N(pi)-phospho-L-histidine + Ascorbate <=> Protein histidine + L-Ascorbate 6-phosphate (R07671, EC 2.7.1.194). Catalysed by ascorbate PTS system EIIB component: BBI11_08735; ascorbate PTS system EIIC component: BBI11_08730.
L-Galactose => L-Galactono-1,4-lactone. L-Galactose + NAD+ <=> L-Galactono-1,4-lactone + NADH + H+ (R07675, EC 1.1.1.122). Catalysed by D-threo-aldose 1-dehydrogenase: BBI11_04655.
D-Glucuronolactone <=> D-Glucarate. D-Glucuronolactone + NAD+ + 2 H2O <=> D-Glucarate + NADH + H+ (R02957, EC 1.2.1.3). Catalysed by aldehyde dehydrogenase (NAD+): BBI11_11535.
2,5-Dioxopentanoate <=> 2-Oxoglutarate. 2,5-Dioxopentanoate + NADP+ + H2O <=> 2-Oxoglutarate + NADPH + H+ (R00264, EC 1.2.1.3). Catalysed by aldehyde dehydrogenase (NAD+): BBI11_11535.

Compounds on the reference map, across all species
Pyruvate; 2-Oxoglutarate; UDP-glucose; Ascorbate; GDP-mannose; myo-Inositol; UDP-glucuronate; D-Glucuronate; D-Arabinose; D-Xylulose 5-phosphate; L-Arabinose; D-Galacturonate; 2,5-Dioxopentanoate; L-Arabinonate; D-Tagaturonate; UDP-D-galacturonate; 3-Dehydro-L-gulonate; D-Arabinono-1,4-lactone; 5-Dehydro-4-deoxy-D-glucarate; 2-Dehydro-3-deoxy-L-arabinonate; L-Gulonate; D-Glucarate; D-Arabinonate; D-Galactarate; L-Gulono-1,4-lactone; Monodehydroascorbate; L-Ribulose 5-phosphate; L-Arabinono-1,4-lactone; L-Galactono-1,4-lactone; 2-Hydroxy-3-oxopropanoate; Threonate; L-Galactose; GDP-L-galactose; D-Glucuronolactone; beta-D-Glucuronoside; 3-Dehydro-L-threonate; L-xylo-Hexulonolactone; L-Xylulose 5-phosphate; 2-Dehydro-3-deoxy-D-xylonate; 2-Dehydro-3-deoxy-D-glucarate; 1-Phospho-alpha-D-galacturonate; (4R,5S)-4,5,6-Trihydroxy-2,3-dioxohexanoate; D-Glucuronate 1-phosphate; L-Xylonate; L-Lyxonate; Dehydroascorbate; Dehydro-D-arabinono-1,4-lactone; 3-Dehydro-L-gulonate 6-phosphate; L-Gulose; L-Gulose 1-phosphate; GDP-L-gulose; beta-L-Galactose 1-phosphate; L-Galactonate; L-Ascorbate 6-phosphate; D-Galactaro-1,5-lactone; D-Galactaro-1,4-lactone; L-Galactono-1,5-lactone

Modules complete in this genome
UDP-GlcA/GalA biosynthesis, UDP-Glc => UDP-GlcA => UDP-GalA (M00999)

Related pathways
Citrate cycle (TCA cycle); Pentose and glucuronate interconversions; Fructose and mannose metabolism; Amino sugar and nucleotide sugar metabolism; Glyoxylate and dicarboxylate metabolism
